One subsystem of EMBL GEMs Neisseria weaveri NCTC13585, a genome-scale metabolic model of Neisseria weaveri NCTC13585: 8 reactions and 9 genes.
The model file names no subsystems; reactions are grouped by the subsystem or pathway that their identifiers have in BiGG, VMH, KEGG or MetaCyc, so a group may be only a fragment of its pathway.

1. Acetate kinase, EC 2.7.2.15
   Acetate + ATP <-> Acetyl phosphate + ADP  (cytosol)
   Genes: WP_004285838.1 or WP_064130461.1

2. Phosphotransacetylase, EC 2.3.1.8
   Acetyl-CoA + Phosphate <-> Acetyl phosphate + Coenzyme A  (cytosol)
   Genes: WP_064130659.1

3. D-Lactaldehyde NAD+ oxidoreductase (glutathione-formylating)
   Reduced glutathione + D-Lactaldehyde + Nicotinamide adenine dinucleotide <-> H+ + (R)-S-Lactoylglutathione + Nicotinamide adenine dinucleotide - reduced  (cytosol)
   Genes: WP_004283301.1

4. D-lactate dehydrogenase, EC 1.1.1.28
   D-Lactate + Nicotinamide adenine dinucleotide <-> H+ + Nicotinamide adenine dinucleotide - reduced + Pyruvate  (cytosol)
   Genes: WP_004285270.1

5. Oxaloacetate decarboxylase, EC 4.1.1.3
   H+ + Oxaloacetate -> CO2 + Pyruvate  (cytosol)
   Genes: WP_082887982.1

6. Succinyl-CoA:acetate CoA transferase, EC 2.8.3.18
   Acetate + Succinyl-CoA <-> Acetyl-CoA + Succinate  (cytosol)
   Genes: WP_064130546.1

7. Alcohol dehydrogenase  reverse rxn  acetaldehyde   ethanol, EC 1.1.1.71
   Acetaldehyde + H+ + Nicotinamide adenine dinucleotide - reduced -> Ethanol + Nicotinamide adenine dinucleotide  (cytosol)
   Genes: WP_004282692.1 or WP_004282797.1

8. Alcohol dehydrogenase (ethanol), EC 1.1.1.71
   Ethanol + Nicotinamide adenine dinucleotide <-> Acetaldehyde + H+ + Nicotinamide adenine dinucleotide - reduced  (cytosol)
   Genes: WP_004282692.1 or WP_004282797.1

Subsystem: Pyruvate metabolism